Deubiquitination

Organism: Dictyostelium discoideum
Source: Reactome R-DDI-5688426; GO: protein deubiquitination (GO:0016579)

Inferred computationally, by protein orthology, from the curated human pathway; names of forms and residue numbers follow that pathway's proteins.

References, PMID: 23845989, 23463011, 23219552, 20418328, 3025210, 9034192, 16325574, 22201797, 12944365, 15571815, 20074029, 19243136

Parent pathway: Post-translational protein modification
Contains the pathways:
- Ub-specific processing proteases
- Josephin domain DUBs
- Metalloprotease DUBs
- Ovarian tumor domain proteases
- UCH proteinases

Members (sub-pathways included) (112): DDB_G0267744, DDB_G0267754, DDB_G0267906, DDB_G0268444, DDB_G0268872, DDB_G0269646, DDB_G0270416, DDB_G0271798, DDB_G0272098, DDB_G0272340, DDB_G0272348, DDB_G0272454, DDB_G0272602, DDB_G0272829, DDB_G0273433, DDB_G0273435, DDB_G0274207, DDB_G0274827, DDB_G0275415, DDB_G0277243, DDB_G0277533, DDB_G0278133, DDB_G0278183, DDB_G0278535, DDB_G0279589, DDB_G0279745, DDB_G0280079, DDB_G0281319, DDB_G0282385, DDB_G0282425, DDB_G0284289, DDB_G0284381, DDB_G0285149, DDB_G0285581, DDB_G0286805, DDB_G0288619, DDB_G0290883, DDB_G0290931, DDB_G0290965, DDB_G0290971, DDB_G0291023, DDB_G0292046, DDB_G0293202, DG1039, H2AX, H2Av1, H2Av2, H2Av3, H2Bv3, adrm1-1, arkA, atg6B, cdc25, cdcD, cycA, cycD, drkD, gcn5, gtaT, helF, mybG, nedd8, psmA1, psmA2, psmA3, psmA4, psmA5, psmA6, psmA7, psmB2, psmB3, psmB4-1, psmB5, psmB6, psmB7, psmC1, psmC2, psmC3, psmC4, psmC5, psmC6, psmD1, psmD11, psmD12, psmD13, psmD14, psmD2, psmD3, psmD6, psmD7, psmD8-1, pteN, rps3a, rvb1, taf9, tra1, ubpA, ubqB, ubqD, ubqF, ubqG, ubqH, ubqI, ubqJ, ubqO, uch1, uch2, usp12, usp14, usp7, yod1, zfaA